Translation factors in Oceanotoga DSM 15011

Genome GCF_025837015.1 (Thermotogota); 10 of 21 orthologous groups present.

- TufA, Translation elongation factor EF-Tu, a GTPase (COG0050): OF820_RS12435 (WP_264149853.1, 399 aa)
- Pth, Peptidyl-tRNA hydrolase (COG0193; EC 3.1.1.29): OF820_RS10670 (WP_264149675.1, 193 aa)
- PrfA, Protein chain release factor RF1 (COG0216): OF820_RS12650 (WP_264149860.1, 356 aa)
- Efp, Translation elongation factor P (EF-P)/translation initiation factor 5A (eIF-5A) (COG0231): OF820_RS04375 (WP_264150464.1, 185 aa)
- Tsf, Translation elongation factor EF-Ts (COG0264): OF820_RS13080 (WP_109603805.1, 197 aa)
- InfC, Translation initiation factor IF-3 (COG0290): OF820_RS11315 (WP_240597605.1, 156 aa)
- InfA, Translation initiation factor IF-1 (COG0361): OF820_RS12560 (WP_109605204.1, 83 aa)
- FusA, Translation elongation factor EF-G, a GTPase (COG0480): OF820_RS00185 (WP_264149976.1, 687 aa), OF820_RS12430 (WP_264149852.1, 695 aa)
- InfB, Translation initiation factor IF-2, a GTPase (COG0532): OF820_RS11485 (WP_318842100.1, 696 aa)
- PrfB, Protein chain release factor PrfB (COG1186): OF820_RS04255 (WP_109603992.1, 369 aa)
Not found in this genome: SUI1 (COG0023), SUI2 (COG1093), GCD2 (COG1184), eRF1 (COG1503), GCD7 (COG1601), TIF6 (COG1976), EFB1 (COG2092), SelB (COG3276), PrfC (COG4108), TEF1 (COG5256), GCD11 (COG5257)
